# Galactose metabolism - Aeromonas sp. 2692-1
KEGG pathway aej00052
Organism: Aeromonas sp. 2692-1 (Prokaryotes > Bacteria > other Gammaproteobacteria > Aeromonas)
Projected from a reference pathway through KEGG orthologs, so not all of it need apply to this organism.
Class: Metabolism > Carbohydrate metabolism

Galactose degradation, Leloir pathway, galactose => alpha-D-glucose-1P (module M00632, complete in this genome)
Step 1: D-Galactose <=> alpha-D-Galactose (R10619, EC 5.1.3.3). Catalysed by aldose 1-epimerase: galM (E5E97_03300), E5E97_12170.
Step 2: alpha-D-Galactose => alpha-D-Galactose 1-phosphate. ATP + alpha-D-Galactose <=> ADP + alpha-D-Galactose 1-phosphate (R01092, EC 2.7.1.6). Catalysed by galactokinase: galK (E5E97_03295).
Step 3: alpha-D-Galactose 1-phosphate + UDP-glucose <=> UDP-alpha-D-galactose + D-Glucose 1-phosphate. UDP-glucose + alpha-D-Galactose 1-phosphate <=> D-Glucose 1-phosphate + UDP-alpha-D-galactose (R00955, EC 2.7.7.12). Catalysed by UDPglucose--hexose-1-phosphate uridylyltransferase: E5E97_03290.
Step 4: UDP-alpha-D-galactose <=> UDP-glucose. UDP-glucose <=> UDP-alpha-D-galactose (R00291, EC 5.1.3.2). Catalysed by UDP-glucose 4-epimerase: galE (E5E97_03285), galE (E5E97_10185).

Further reactions
D-Tagatose 6-phosphate <=> D-Tagatose 1,6-bisphosphate. D-Tagatose 6-phosphate + ATP <=> D-Tagatose 1,6-bisphosphate + ADP (R03236, EC 2.7.1.11). Catalysed by 6-phosphofructokinase 1: pfkA (E5E97_15530).
D-Tagatose 1,6-bisphosphate <=> Glycerone phosphate + D-Glyceraldehyde 3-phosphate (R01069, EC 4.1.2.40). Catalysed by tagatose 1,6-diphosphate aldolase GatY/KbaY: E5E97_08595; D-tagatose-1,6-bisphosphate aldolase subunit GatZ/KbaZ: kbaZ (E5E97_08630).
D-Tagatose 6-phosphate <=> D-Tagatose 1,6-bisphosphate. CTP + D-Tagatose 6-phosphate <=> CDP + D-Tagatose 1,6-bisphosphate (R03237, EC 2.7.1.11). Catalysed by 6-phosphofructokinase 1: pfkA.
D-Tagatose 6-phosphate <=> D-Tagatose 1,6-bisphosphate. UTP + D-Tagatose 6-phosphate <=> UDP + D-Tagatose 1,6-bisphosphate (R03238, EC 2.7.1.11). Catalysed by 6-phosphofructokinase 1: pfkA.
D-Tagatose 6-phosphate <=> D-Tagatose 1,6-bisphosphate. ITP + D-Tagatose 6-phosphate <=> IDP + D-Tagatose 1,6-bisphosphate (R03239, EC 2.7.1.11). Catalysed by 6-phosphofructokinase 1: pfkA.
D-Galactose <=> D-Tagatose (R13545, EC 5.3.1.4). Catalysed by L-arabinose isomerase: araA (E5E97_14735).
Lactose => alpha-D-Glucose + D-Galactose. Lactose + H2O <=> alpha-D-Glucose + D-Galactose (R01678, EC 3.2.1.23). Catalysed by beta-galactosidase: E5E97_03275; evolved beta-galactosidase subunit alpha: ebgA (E5E97_05230); evolved beta-galactosidase subunit beta: E5E97_05235.
alpha-D-Glucose <=> alpha-D-Glucose 6-phosphate. ATP + alpha-D-Glucose <=> ADP + alpha-D-Glucose 6-phosphate (R01786, EC 2.7.1.2). Catalysed by glucokinase: E5E97_11410.
Galactan => D-Galactose. Galactan + H2O <=> D-Galactose + Galactan (R01105, EC 3.2.1.23). Catalysed by beta-galactosidase: E5E97_03275.
alpha-D-Galactosyl-(1->3)-1D-myo-inositol <=> D-Galactose + myo-Inositol. alpha-D-Galactosyl-(1->3)-1D-myo-inositol + H2O <=> myo-Inositol + D-Galactose (R01194, EC 3.2.1.22). Catalysed by alpha-galactosidase: E5E97_14720.
Raffinose => Sucrose. Raffinose + H2O <=> D-Galactose + Sucrose (R01103, EC 3.2.1.22). Catalysed by alpha-galactosidase: E5E97_14720.
Sucrose => D-Glucose + D-Fructose. Sucrose + H2O <=> D-Fructose + D-Glucose (R00801, EC 3.2.1.20, 3.2.1.26). Catalysed by alpha-glucosidase: malZ (E5E97_03515); beta-fructofuranosidase: E5E97_20465.
Raffinose => Melibiose. Raffinose + H2O <=> Melibiose + D-Fructose (R02410, EC 3.2.1.26). Catalysed by beta-fructofuranosidase: E5E97_20465.
Melibiose => D-Galactose + D-Glucose. Melibiose + H2O <=> D-Galactose + D-Glucose (R01101, EC 3.2.1.22). Catalysed by alpha-galactosidase: E5E97_14720.
Stachyose => D-Galactose + Raffinose. Stachyose + H2O <=> Raffinose + D-Galactose (R03634, EC 3.2.1.22). Catalysed by alpha-galactosidase: E5E97_14720.
Stachyose => D-Gal alpha 1->6D-Gal alpha 1->6D-Glucose. Stachyose + H2O <=> D-Gal alpha 1->6D-Gal alpha 1->6D-Glucose + D-Fructose (R03635, EC 3.2.1.26). Catalysed by beta-fructofuranosidase: E5E97_20465.
D-Gal alpha 1->6D-Gal alpha 1->6D-Glucose => Melibiose + D-Galactose. D-Gal alpha 1->6D-Gal alpha 1->6D-Glucose + H2O <=> D-Galactose + Melibiose (R05549, EC 3.2.1.22). Catalysed by alpha-galactosidase: E5E97_14720.
D-Glucose 1-phosphate <=> UDP-glucose. UTP + D-Glucose 1-phosphate <=> Diphosphate + UDP-glucose (R00289, EC 2.7.7.9). Catalysed by UTP--glucose-1-phosphate uridylyltransferase: galU (E5E97_13590), galU (E5E97_23500).
D-Glucose 1-phosphate <=> alpha-D-Glucose 6-phosphate (R00959, EC 5.4.2.2). Catalysed by phosphoglucomutase: E5E97_12780.
3-beta-D-Galactosyl-sn-glycerol <=> Glycerol + D-Galactose. 3-beta-D-Galactosyl-sn-glycerol + H2O <=> D-Galactose + Glycerol (R01104, EC 3.2.1.22). Catalysed by alpha-galactosidase: E5E97_14720.
Epimelibiose <=> D-Mannose + D-Galactose. Epimelibiose + H2O <=> D-Mannose + D-Galactose (R01329, EC 3.2.1.22). Catalysed by alpha-galactosidase: E5E97_14720.
Melibiitol <=> D-Sorbitol + D-Galactose. Melibiitol + H2O <=> D-Sorbitol + D-Galactose (R02926, EC 3.2.1.22). Catalysed by alpha-galactosidase: E5E97_14720.
N-Acetyl-D-galactosamine => N-Acetyl-D-galactosamine 6-phosphate. N-Acetyl-D-galactosamine + Protein N(pi)-phospho-L-histidine <=> N-Acetyl-D-galactosamine 6-phosphate + Protein histidine (R08366, EC 2.7.1.-). Catalysed by N-acetylgalactosamine PTS system EIIA component: E5E97_08605; N-acetylgalactosamine PTS system EIIB component: agaV (E5E97_08620); N-acetylgalactosamine PTS system EIIC component: E5E97_08615; N-acetylgalactosamine PTS system EIID component: E5E97_08610.
N-Acetyl-D-galactosamine 6-phosphate => D-Galactosamine 6-phosphate. N-Acetyl-D-galactosamine 6-phosphate + H2O <=> D-Galactosamine 6-phosphate + Acetate (R05168, EC 3.5.1.-). Catalysed by N-acetylgalactosamine-6-phosphate deacetylase: nagA (E5E97_08600).
D-Galactosamine 6-phosphate => D-Tagatose 6-phosphate. D-Galactosamine 6-phosphate + H2O <=> D-Tagatose 6-phosphate + Ammonia (R08365, EC 3.5.99.-). Catalysed by D-galactosamine 6-phosphate deaminase/isomerase: E5E97_08625.
D-Galactosamine => D-Galactosamine 6-phosphate. D-Galactosamine + Protein N(pi)-phospho-L-histidine <=> D-Galactosamine 6-phosphate + Protein histidine (R08367, EC 2.7.1.-). Catalysed by N-acetylgalactosamine PTS system EIIA component: E5E97_08605.

Modules complete in this genome
Galactose degradation, Leloir pathway, galactose => alpha-D-glucose-1P (M00632)
UDP-Gal biosynthesis, Gal => UDP-Gal (M00554)
